MapMan bin: Solute transport > carrier-mediated transport > BART superfamily > BASS family > small solute transporter (BASS)
Species: Miscanthus sinensis
Database: MapMan bin assignment (PLAZA 5.0)
Identifier: 24.2.5.1.2
Parent bin: Solute transport > carrier-mediated transport > BART superfamily > BASS family

Genes assigned to this bin (3):
- Misin07G351500
- Misin08G153300
- Misin17G246200
